D-ribose degradation in Oenococcus oeni PSU-1

Class: Carbohydrate metabolism. Proteins placed by automatic annotation (unreviewed entries).

Sub-pathway: D-ribose 5-phosphate from beta-D-ribopyranose
Step 2 of 2: ribokinase (EC 2.7.1.15). Genes: rbsK (OEOE_1612, Q04DK8)
  D-ribose + ATP = D-ribose 5-phosphate + ADP + H(+) [RHEA:13697]
